Organism: Dichanthelium oligosanthes. Proteins placed by automatic annotation (unreviewed entries).

Sub-pathway: L-homocysteine from S-adenosyl-L-homocysteine
Step 1 of 1: adenosylhomocysteinase (EC 3.13.2.1). Genes: BAE44_0002838 (A0A1E5WFK1)
  S-adenosyl-L-homocysteine + H2O = L-homocysteine + adenosine [RHEA:21708]

Pathway: L-homocysteine biosynthesis (amino-acid biosynthesis) in Dichanthelium oligosanthes.
